Organism: Parageobacillus galactosidasius. Proteins placed by automatic annotation (unreviewed entries).

Sub-pathway: ppGpp from GTP
Step 1 of 2: GTP diphosphokinase (EC 2.7.6.5). Genes: B9L23_15165 (A0A226QLS2)
  GTP + ATP = guanosine 3'-diphosphate 5'-triphosphate + AMP [RHEA:22088]

Not placed at a step:
Other members. Genes: B9L23_04655 (A0A226QNU1)

Pathway: ppGpp biosynthesis (purine metabolism) in Parageobacillus galactosidasius.
